AGORA2 Mesorhizobium loti NZP2037: Heme synthesis
Organism: Mesorhizobium loti NZP2037
9 reactions and 9 genes.
Reactions are grouped by the subsystem they have in other AGORA2 strains.

1. Ferrochelatase, Cytosol (FCLTc)
   Fe2+ + Protoporphyrin => 2 H+ + Protoheme  (cytoplasm)
   Genes: A9174_RS09775

2. Heme O synthase (HEMEOS), EC 2.5.1.-
   Farnesyl diphosphate + H2O + Protoheme => Heme O + Diphosphate  (cytoplasm)
   Genes: A9174_RS28440 or A9174_RS20950

3. glutamate-1-semialdehyde aminotransferase (G1SAT), EC 5.4.3.8
   L-Glutamate 1-semialdehyde <=> 5-Amino-4-oxopentanoate  (cytoplasm)
   Genes: A9174_RS33705

4. Porphobilinogen Synthase (PPBNGS), EC 4.2.1.24
   2 5-Amino-4-oxopentanoate => 2 H2O + H+ + Porphobilinogen  (cytoplasm)
   Genes: A9174_RS25445

5. Hydroxymethylbilane Synthase (HMBS), EC 2.5.1.61, 4.3.1.8
   H2O + 4 Porphobilinogen => Hydroxymethylbilane + 4 Ammonium  (cytoplasm)
   Genes: A9174_RS05335

6. Uroporphyrinogen-Iii Synthase (UPP3S), EC 4.2.1.75
   Hydroxymethylbilane => H2O + Uroporphyrinogen III  (cytoplasm)
   Genes: A9174_RS05340

7. Uroporphyrinogen Decarboxylase (Uroporphyrinogen Iii) (UPPDC1), EC 4.1.1.37
   4 H+ + Uroporphyrinogen III => 4 CO2 + Coproporphyrinogen III  (cytoplasm)
   Genes: A9174_RS04385

8. Coproporphyrinogen Oxidase (O2 Required) (CPPPGO), EC 1.3.3.3
   Coproporphyrinogen III + 2 H+ + O2 => 2 CO2 + 2 H2O + Protoporphyrinogen IX  (cytoplasm)
   Genes: A9174_RS11355

9. uroporphyrinogen decarboxylase (uroporphyrinogen I) (UPPDC2b), EC 4.1.1.37
   UroporphyrinogenI + 4 H+ => 4 CO2 + Coproporphyrinogen I  (cytoplasm)
   Genes: A9174_RS04385